Gut microbiome atlas model msp_1360: Selenocompound metabolism
Organism: unclassified Coprobacter (metagenomic species pangenome msp_1360)
4 reactions.
The model file names no subsystems; reactions are grouped by the subsystem or pathway that their identifiers have in BiGG, VMH, KEGG or MetaCyc, so a group may be only a fragment of its pathway.

- ATP + Selenate ⇌ PPi + Adenylylselenate in the cytosol. ATP:sulfate adenylyltransferase (EC 2.7.7.4), no gene assigned.
- H2O + Selenocystathionine → NH3 + Pyruvate + Selenohomocysteine in the cytosol. Selenocystathionine L-homocysteine-lyase (deaminating) (EC 4.4.1.8), no gene assigned.
- 3 NADPH + 3 H+ + Selenite → 3 H2O + 3 NADP + Selenide in the cytosol. Hydrogen selenide:NADP+ oxidoreductase (EC 1.8.1.-), no gene assigned.
- H2O + ATP + Selenide ⇌ Phosphate + AMP + 2 H+ + Selenophosphate in the cytosol. ATP:selenide, water phosphotransferase (EC 2.7.9.3), no gene assigned.